Conjugation of phenylacetate with glutamine

Organism: Gallus gallus
Source: Reactome R-GGA-177162; GO: xenobiotic metabolic process (GO:0006805)

Inferred computationally, by protein orthology, from the curated human pathway; names of forms and residue numbers follow that pathway's proteins.

Parent pathway: Conjugation of carboxylic acids

PMID: 11148549, 931988, 4403084, 11470804, 10434065, 12616642

Steps:

(1) Synthesis of phenylacetyl CoA from phenylacetate and Coenzyme A
Inputs: ATP + phenylacetate + CoA
Outputs: phenylacetyl-CoA + PPi + AMP
Compartment: mitochondrial matrix
Enzyme or catalyst: xenobiotic/medium-chain fatty acid:CoA ligases, CoA-ligase activity
Where:
  CoA = coenzyme A(4-)
  xenobiotic/medium-chain fatty acid:CoA ligases = any of Homologues of ACSM2B, Homologues of ACSM1
  Homologues of ACSM2B = any of ACSM4(47-577), ACSM3(47-577)
  Homologues of ACSM1 = any of ACSM4(32-577), ACSM3(32-577)
PMID: 11470804, 10434065, 12616642
Leads on, in another pathway, to: an acyl-CoA + glycine => an N-acylglycine + CoA + H(+) (in Conjugation of carboxylic acids)

Members (2): ACSM3, ACSM4